Ubiquinone biosynthesis in Acinetobacter qingfengensis

Class: Cofactor biosynthesis. Proteins placed by automatic annotation (unreviewed entries).

Member: chorismate lyase (EC 4.1.3.40). Genes: ubiC (BJI46_08420, A0A1E7REI3)
  chorismate = 4-hydroxybenzoate + pyruvate [RHEA:16505]
Member: 4-hydroxybenzoate polyprenyltransferase (EC 2.5.1.39). Genes: ubiA (BJI46_08415, A0A1E7REW0)
  all-trans-octaprenyl diphosphate + 4-hydroxybenzoate = 4-hydroxy-3-(all-trans-octaprenyl)benzoate + diphosphate [RHEA:27782]
Member: 2-methoxy-6-polyprenyl-1,4-benzoquinol methylase (EC 2.1.1.201); demethylmenaquinone methyltransferase (EC 2.1.1.163). Genes: ubiE (BJI46_09495, A0A1E7RE03)
  a 2-methoxy-6-(all-trans-polyprenyl)benzene-1,4-diol + S-adenosyl-L-methionine = a 5-methoxy-2-methyl-3-(all-trans-polyprenyl)benzene-1,4-diol + S-adenosyl-L-homocysteine + H(+) [RHEA:28286]
  a 2-demethylmenaquinol + S-adenosyl-L-methionine = a menaquinol + S-adenosyl-L-homocysteine + H(+) [RHEA:42640]
Member: 3-demethylubiquinol 3-O-methyltransferase (EC 2.1.1.64); 2-polyprenyl-6-hydroxyphenol methylase (EC 2.1.1.222). Genes: ubiG (BJI46_03845, A0A1E7R573)
  a 3-demethylubiquinol + S-adenosyl-L-methionine = a ubiquinol + S-adenosyl-L-homocysteine + H(+) [RHEA:44380]
  a 3-(all-trans-polyprenyl)benzene-1,2-diol + S-adenosyl-L-methionine = a 2-methoxy-6-(all-trans-polyprenyl)phenol + S-adenosyl-L-homocysteine + H(+) [RHEA:31411]
Member: 3-demethoxyubiquinol 3-hydroxylase (EC 1.14.99.60). Genes: coq7 (BJI46_12035, A0A1E7RAZ4)
  a 5-methoxy-2-methyl-3-(all-trans-polyprenyl)benzene-1,4-diol + AH2 + O2 = a 3-demethylubiquinol + A + H2O [RHEA:50908]
Other members. Genes: BJI46_02385 (A0A1E7R943), BJI46_02390 (A0A1E7R985)
